MapMan bin: Protein modification > phosphorylation > TKL protein kinase superfamily > receptor-like protein kinase (RLCK-XV)
Species: Aquilegia oxysepala
Database: MapMan bin assignment (PLAZA 5.0)
Identifier: 18.4.1.44
Parent bin: Protein modification > phosphorylation > TKL protein kinase superfamily

Genes assigned to this bin (2):
- Aqoxy7G03174
- Aqoxy7G03654
